Organism: Paenibacillus wynnii. Proteins placed by automatic annotation (unreviewed entries).

Sub-pathway: D-glyceraldehyde 3-phosphate and glycerone phosphate from D-tagatose 6-phosphate
Step 1 of 2: tagatose-6-phosphate kinase (EC 2.7.1.144). Genes: PWYN_16710 (A0A098M2B2), PWYN_26195 (A0A098M7M8)
  D-tagatofuranose 6-phosphate + ATP = D-tagatofuranose 1,6-bisphosphate + ADP + H(+) [RHEA:12420]

Pathway: D-tagatose 6-phosphate degradation (carbohydrate metabolism) in Paenibacillus wynnii.
